# Monobactam biosynthesis - Psychrobacillus psychrotolerans
KEGG pathway ppst00261
Organism: Psychrobacillus psychrotolerans (Prokaryotes > Bacteria > Bacilli > Psychrobacillus)
Projected from a reference pathway through KEGG orthologs, so not all of it need apply to this organism.
Only part of this genome's gene assignments is listed here.
Class: Metabolism > Biosynthesis of other secondary metabolites

Monobactams are beta-lactam antibiotics containing a monocyclic beta-lactam nucleus, which is structurally different from penicillin and cephalosporin core structures with another fused ring. This diagram shows biosynthesis of nocardicin A, a naturally occurring monobactam, via the pentapeptide formed by condensation of L-4-hydroxyphenylglycine (L-pHPG), L-arginine and L-serine. Other naturally occurring monobactams are also shown but the biosynthetic pathway is not yet fully characterized. Sulfazecin and other 3-aminomonobactamic acid derivatives are derived from serine or threonine, and tabtoxinine-beta-lactam is a phytotoxin. Aztreonam, a synthetic monobactam originally isolated as SQ 26,180 from Chromobacterium violaceum, is the first clinically used monobactam.

Reactions:
  (2S,4S)-4-Hydroxy-2,3,4,5-tetrahydrodipicolinate => 2,3,4,5-Tetrahydrodipicolinate. 2,3,4,5-Tetrahydrodipicolinate + NAD+ + H2O <=> (2S,4S)-4-Hydroxy-2,3,4,5-tetrahydrodipicolinate + NADH + H+ (R04198, EC 1.17.1.8). Catalysed by 4-hydroxy-tetrahydrodipicolinate reductase: dapB (ACN6MU_04620).
  (2S,4S)-4-Hydroxy-2,3,4,5-tetrahydrodipicolinate => 2,3,4,5-Tetrahydrodipicolinate. 2,3,4,5-Tetrahydrodipicolinate + NADP+ + H2O <=> (2S,4S)-4-Hydroxy-2,3,4,5-tetrahydrodipicolinate + NADPH + H+ (R04199, EC 1.17.1.8). Catalysed by 4-hydroxy-tetrahydrodipicolinate reductase: dapB.
